Oryza sativa japonica Nipponbare: enzymatic reactions outside pathways, EC 5.-

Source: RiceCyc

Reactions:
- D-carnitinyl-CoA <=> L-carnitinyl-CoA (EC 5.-.-.-; CARNCOARACE-RXN)
   enzyme: carnitine racemase like protein, putative, expressed, encoded by LOC_Os11g16970.1 (LOC_OS11G16970.1), LOC_Os11g16960.1 (LOC_OS11G16960.1)
   enzyme: carnitine racemase, encoded by LOC_Os05g45300.1 (LOC_OS05G45300.1), LOC_Os01g10830.1 (LOC_OS01G10830.1)
